# Cell cycle organisation > DNA replication > elongation > DNA polymerase delta complex > component POLD2

Organism: Capsicum annuum
Source: MapMan bin assignment (PLAZA 5.0)

Genes assigned to this bin (1):
- CAN.G273.20

Identifier: 13.2.3.2.2
Parent bin: Cell cycle organisation > DNA replication > elongation > DNA polymerase delta complex
